Gut microbiome atlas model msp_0160: Glycerophospholipid metabolism
Organism: [Faecalitalea] sp. UBA637 (metagenomic species pangenome msp_0160)
9 reactions.
The model file names no subsystems; reactions are grouped by the subsystem or pathway that their identifiers have in BiGG, VMH, KEGG or MetaCyc, so a group may be only a fragment of its pathway.

- CTP + Phosphocholine <-> PPi + CDPcholine in the cytosol. CTP:choline-phosphate cytidylyltransferase (EC 2.7.7.15), no gene assigned.
- CTP + 1,2-diacyl-sn-glycerol 3-phosphate <-> PPi + CDP-diacylglycerol in the cytosol. CTP:phosphatidate cytidyltransferase (EC 2.7.7.41), no gene assigned.
- Glycerol-3-phosphate + CDP-diacylglycerol -> CMP + Phosphatidylglycerophosphate in the cytosol. CDPdiacylglycerol:sn-glycerol-3-phosphate 3-phosphatidyltransferase (EC 2.7.8.5), no gene assigned.
- H2O + Phosphatidylglycerophosphate -> Phosphate + H+ + Phosphatidylglycerol in the cytosol. Phosphatidylglycerophosphate phosphohydrolase (EC 3.1.3.27), no gene assigned.
- 2 Phosphatidylglycerol <-> Glycerol + Cardiolipin in the cytosol. cardiolipin synthase (EC 2.7.8.-), no gene assigned.
- NADH + H+ + Glycerone-phosphate -> NAD + Glycerol-3-phosphate in the cytosol. sn-Glycerol-3-phosphate:NAD+ 2-oxidoreductase (EC 1.1.1.8, 1.1.1.94, 1.1.1.261), no gene assigned.
- FAD + Glycerol-3-phosphate <-> Glycerone-phosphate + FADH2 in the cytosol. sn-Glycerol-3-phosphate:(acceptor) 2-oxidoreductase (EC 1.1.99.5), no gene assigned.
- NADPH + H+ + Glycerone-phosphate -> NADP + Glycerol-3-phosphate in the cytosol. sn-Glycerol-3-phosphate:NADP+ 2-oxidoreductase (EC 1.1.1.261, 1.1.1.94), no gene assigned.
- CTP + Glycerol-3-phosphate <-> PPi + CDPglycerol in the cytosol. CTP:sn-glycerol-3-phosphate cytidylyltransferase (EC 2.7.7.39), no gene assigned.